Thiamine diphosphate biosynthesis in Mycobacterium longobardum

Class: Cofactor biosynthesis. Proteins placed by automatic annotation (unreviewed entries).

Sub-pathway: 4-amino-2-methyl-5-diphosphomethylpyrimidine from 5-amino-1-(5-phospho-D-ribosyl)imidazole
Step 2 of 3: hydroxymethylpyrimidine kinase (EC 2.7.1.49); phosphooxymethylpyrimidine kinase (EC 2.7.4.7). Genes: AWC16_12420 (A0A1X1YIR2)
  4-amino-5-hydroxymethyl-2-methylpyrimidine + ATP = 4-amino-2-methyl-5-(phosphooxymethyl)pyrimidine + ADP + H(+) [RHEA:23096]
  4-amino-2-methyl-5-(phosphooxymethyl)pyrimidine + ATP = 4-amino-2-methyl-5-(diphosphooxymethyl)pyrimidine + ADP [RHEA:19893]

Sub-pathway: thiamine phosphate from 4-amino-2-methyl-5-diphosphomethylpyrimidine and 4-methyl-5-(2-phosphoethyl)-thiazole
Step 1 of 1: thiamine phosphate synthase (EC 2.5.1.3). Genes: thiE (AWC16_12360, A0A1X1YIR5)
  4-methyl-5-(2-phosphooxyethyl)-thiazole + 4-amino-2-methyl-5-(diphosphooxymethyl)pyrimidine + H(+) = thiamine phosphate + diphosphate [RHEA:22328]
  2-[(2R,5Z)-2-carboxy-4-methylthiazol-5(2H)-ylidene]ethyl phosphate + 4-amino-2-methyl-5-(diphosphooxymethyl)pyrimidine + 2 H(+) = thiamine phosphate + CO2 + diphosphate [RHEA:47844]
  2-(2-carboxy-4-methylthiazol-5-yl)ethyl phosphate + 4-amino-2-methyl-5-(diphosphooxymethyl)pyrimidine + 2 H(+) = thiamine phosphate + CO2 + diphosphate [RHEA:47848]

Sub-pathway: thiamine diphosphate from thiamine phosphate
Step 1 of 1: thiamine-phosphate kinase (EC 2.7.4.16). Genes: thiL (AWC16_11160, A0A1X1YKK8)
  thiamine phosphate + ATP = thiamine diphosphate + ADP [RHEA:15913]

Not placed at a step:
Member: glycine oxidase (EC 1.4.3.19). Genes: AWC16_12365 (A0A1X1YIC7)
  glycine + O2 + H2O = glyoxylate + H2O2 + NH4(+) [RHEA:11532]
Member: phosphomethylpyrimidine synthase (EC 4.1.99.17). Genes: thiC (AWC16_12425, A0A1X1YIR0)
  5-amino-1-(5-phospho-beta-D-ribosyl)imidazole + S-adenosyl-L-methionine = 4-amino-2-methyl-5-(phosphooxymethyl)pyrimidine + CO + 5'-deoxyadenosine + formate + L-methionine + 3 H(+) [RHEA:24840]
Member: thiazole synthase (EC 2.8.1.10). Genes: thiG (AWC16_12375, A0A1X1YIZ5)
  [ThiS sulfur-carrier protein]-C-terminal-Gly-aminoethanethioate + 2-iminoacetate + 1-deoxy-D-xylulose 5-phosphate = [ThiS sulfur-carrier protein]-C-terminal Gly-Gly + 2-[(2R,5Z)-2-carboxy-4-methylthiazol-5(2H)-ylidene]ethyl phosphate + 2 H2O + H(+) [RHEA:26297]
Member: aminopyrimidine aminohydrolase (EC 3.5.99.2). Genes: AWC16_10890 (A0A1X1YKJ1)
  4-amino-5-aminomethyl-2-methylpyrimidine + H2O = 4-amino-5-hydroxymethyl-2-methylpyrimidine + NH4(+) [RHEA:31799]
  thiamine + H2O = 5-(2-hydroxyethyl)-4-methylthiazole + 4-amino-5-hydroxymethyl-2-methylpyrimidine + H(+) [RHEA:17509]
